Organism: Roseococcus suduntuyensis. Proteins placed by automatic annotation (unreviewed entries).

Member: ethanolamine ammonia-lyase (EC 4.3.1.7). Genes: eutB (GGQ83_001020, A0A840ABE7), eutC (GGQ83_001021, A0A840ABS9)
  ethanolamine = acetaldehyde + NH4(+) [RHEA:15313]

Pathway: ethanolamine degradation (amine and polyamine degradation) in Roseococcus suduntuyensis.
